Protein pupylation in Zhihengliuella halotolerans

Class: Protein modification. Proteins placed by automatic annotation (unreviewed entries).

Other members. Genes: pafA (EV380_0975, A0A4V2G9S1)
